Alanine, aspartate and glutamate metabolism - Aquaspirillum sp. LM1
KEGG pathway aql00250
Organism: Aquaspirillum sp. LM1 (Prokaryotes > Bacteria > Betaproteobacteria > Aquaspirillum)
Derived from the reference map by orthology, which does not show that the pathway is active here.
Only part of this genome's gene assignments is listed here.
Class: Metabolism > Amino acid metabolism

GABA (gamma-Aminobutyrate) shunt (module M00027, partly present):
1) L-Glutamate => 4-Aminobutanoate. Reaction R00261.
2) 4-Aminobutanoate <=> Succinate semialdehyde. 4-Aminobutanoate + 2-Oxoglutarate <=> Succinate semialdehyde + L-Glutamate (R01648, EC 2.6.1.19). Catalysed by 4-aminobutyrate aminotransferase: BXU06_13565.
3) Succinate semialdehyde => Succinate. Succinate semialdehyde + NAD+ + H2O <=> Succinate + NADH + H+ (R00713, EC 1.2.1.16, 1.2.1.24). Catalysed by succinate-semialdehyde dehydrogenase / glutarate-semialdehyde dehydrogenase: gabD (BXU06_01570), BXU06_13560; succinate-semialdehyde dehydrogenase: BXU06_11665. Alternatively: Succinate semialdehyde + NADP+ + H2O <=> Succinate + NADPH + H+ (R00714, EC 1.2.1.16, 1.2.1.79). Catalysed by succinate-semialdehyde dehydrogenase / glutarate-semialdehyde dehydrogenase: gabD, BXU06_13560; succinate-semialdehyde dehydrogenase: BXU06_11665.

Further reactions:
L-Glutamate <=> Ammonia + 2-Oxoglutarate. L-Glutamate + NAD+ + H2O <=> 2-Oxoglutarate + Ammonia + NADH + H+ (R00243, EC 1.4.1.2). Catalysed by glutamate dehydrogenase: BXU06_05990.
L-Glutamate <=> Ammonia + 2-Oxoglutarate. L-Glutamate + NADP+ + H2O <=> 2-Oxoglutarate + Ammonia + NADPH + H+ (R00248, EC 1.4.1.13). Catalysed by glutamate synthase (NADPH) large chain: BXU06_14190; glutamate synthase (NADPH) small chain: BXU06_14195.
L-Glutamine + 2-Oxoglutarate => L-Glutamate. 2 L-Glutamate + NADP+ <=> L-Glutamine + 2-Oxoglutarate + NADPH + H+ (R00114, EC 1.4.1.13). Catalysed by glutamate synthase (NADPH) large chain: BXU06_14190; glutamate synthase (NADPH) small chain: BXU06_14195.
L-Glutamate => L-Glutamine. ATP + L-Glutamate + Ammonia <=> ADP + Orthophosphate + L-Glutamine (R00253, EC 6.3.1.2). Catalysed by glutamine synthetase: BXU06_01865, BXU06_02125, BXU06_02555, BXU06_05515, BXU06_15355.
L-Glutamine => Ammonia + L-Glutamate. L-Glutamine + H2O <=> L-Glutamate + Ammonia (R00256, EC 6.3.5.5). Catalysed by carbamoyl-phosphate synthase large subunit: carB (BXU06_11360); carbamoyl-phosphate synthase small subunit: BXU06_11370.
L-Glutamine => Carbamoyl phosphate. 2 ATP + L-Glutamine + HCO3- + H2O <=> 2 ADP + Orthophosphate + L-Glutamate + Carbamoyl phosphate (R00575, EC 6.3.5.5). Catalysed by carbamoyl-phosphate synthase large subunit: carB; carbamoyl-phosphate synthase small subunit: BXU06_11370.
L-Glutamine => D-Glucosamine 6-phosphate. L-Glutamine + D-Fructose 6-phosphate <=> L-Glutamate + D-Glucosamine 6-phosphate (R00768, EC 2.6.1.16). Catalysed by glutamine---fructose-6-phosphate transaminase (isomerizing): BXU06_14730.
L-Glutamine => 5-Phosphoribosylamine. 5-Phosphoribosylamine + Diphosphate + L-Glutamate <=> L-Glutamine + 5-Phospho-alpha-D-ribose 1-diphosphate + H2O (R01072, EC 2.4.2.14). Catalysed by amidophosphoribosyltransferase: BXU06_07595.
(S)-1-Pyrroline-5-carboxylate <=> L-Glutamate. (S)-1-Pyrroline-5-carboxylate + NAD+ + 2 H2O <=> L-Glutamate + NADH + H+ (R00707, EC 1.2.1.88). Catalysed by RHH-type transcriptional regulator, proline utilization regulon repressor / proline dehydrogenase / delta 1-pyrroline-5-carboxylate dehydrogenase: putA (BXU06_07675).
(S)-1-Pyrroline-5-carboxylate <=> L-Glutamate. (S)-1-Pyrroline-5-carboxylate + NADP+ + 2 H2O <=> L-Glutamate + NADPH + H+ (R00708, EC 1.2.1.88). Catalysed by RHH-type transcriptional regulator, proline utilization regulon repressor / proline dehydrogenase / delta 1-pyrroline-5-carboxylate dehydrogenase: putA.
L-Alanine <=> Pyruvate. L-Alanine + 2-Oxoglutarate <=> Pyruvate + L-Glutamate (R00258, EC 2.6.1.2). Catalysed by alanine-synthesizing transaminase: BXU06_08305.
L-Aspartate => Oxaloacetate. L-Aspartate + H2O + Oxygen <=> Oxaloacetate + Ammonia + Hydrogen peroxide (R00357, EC 1.4.3.16). Catalysed by L-aspartate oxidase: BXU06_10690.
L-Asparagine => L-Aspartate. L-Asparagine + H2O <=> L-Aspartate + Ammonia (R00485, EC 3.5.1.1). Catalysed by L-asparaginase: BXU06_11740, BXU06_13765.
L-Aspartate => Fumarate. L-Aspartate <=> Fumarate + Ammonia (R00490, EC 4.3.1.1). Catalysed by aspartate ammonia-lyase: BXU06_16080.
L-Aspartate <=> D-Aspartate (R00491, EC 5.1.1.13). Catalysed by aspartate racemase: BXU06_15590.
L-Aspartate <=> L-Asparagine. ATP + L-Aspartate + L-Glutamine + H2O <=> AMP + Diphosphate + L-Asparagine + L-Glutamate (R00578, EC 6.3.5.4). Catalysed by asparagine synthase (glutamine-hydrolysing): BXU06_12145.
L-Aspartate => N6-(1,2-Dicarboxyethyl)-AMP. GTP + IMP + L-Aspartate <=> GDP + Orthophosphate + N6-(1,2-Dicarboxyethyl)-AMP (R01135, EC 6.3.4.4). Catalysed by adenylosuccinate synthase: BXU06_03640.
N6-(1,2-Dicarboxyethyl)-AMP => Fumarate. N6-(1,2-Dicarboxyethyl)-AMP <=> Fumarate + AMP (R01083, EC 4.3.2.2). Catalysed by adenylosuccinate lyase: BXU06_12110.
L-Aspartate => N-Carbamoyl-L-aspartate. Carbamoyl phosphate + L-Aspartate <=> Orthophosphate + N-Carbamoyl-L-aspartate (R01397, EC 2.1.3.2). Catalysed by aspartate carbamoyltransferase catalytic subunit: BXU06_15315.
L-Aspartate => N-(L-Arginino)succinate. ATP + L-Citrulline + L-Aspartate <=> AMP + Diphosphate + N-(L-Arginino)succinate (R01954, EC 6.3.4.5). Catalysed by argininosuccinate synthase: BXU06_05315.
N-(L-Arginino)succinate => Fumarate. N-(L-Arginino)succinate <=> Fumarate + L-Arginine (R01086, EC 4.3.2.1). Catalysed by argininosuccinate lyase: BXU06_13490.
